Regulon: Thhalv10015354m.g targets (part 1 of 6)
Species: Eutrema salsugineum
Database: PlantRegMap
Method: promoter scan with the factor's binding motif, no further support

Genes with the motif in their promoter (9262):
Thhalv10000002m.g, Thhalv10000003m.g, Thhalv10000005m.g, Thhalv10000009m.g, Thhalv10000012m.g, Thhalv10000023m.g, Thhalv10000025m.g, Thhalv10000028m.g, Thhalv10000029m.g, Thhalv10000030m.g, Thhalv10000031m.g, Thhalv10000033m.g, Thhalv10000034m.g, Thhalv10000035m.g, Thhalv10000039m.g, Thhalv10000043m.g, Thhalv10000044m.g, Thhalv10000045m.g, Thhalv10000049m.g, Thhalv10000051m.g, Thhalv10000052m.g, Thhalv10000057m.g, Thhalv10000058m.g, Thhalv10000059m.g, Thhalv10000062m.g,
Thhalv10000063m.g, Thhalv10000068m.g, Thhalv10000071m.g, Thhalv10000078m.g, Thhalv10000081m.g, Thhalv10000082m.g, Thhalv10000084m.g, Thhalv10000085m.g, Thhalv10000087m.g, Thhalv10000088m.g, Thhalv10000089m.g, Thhalv10000091m.g, Thhalv10000093m.g, Thhalv10000100m.g, Thhalv10000101m.g, Thhalv10000109m.g, Thhalv10000113m.g, Thhalv10000114m.g, Thhalv10000116m.g, Thhalv10000122m.g, Thhalv10000125m.g, Thhalv10000129m.g, Thhalv10000130m.g, Thhalv10000132m.g, Thhalv10000135m.g,
Thhalv10000138m.g, Thhalv10000141m.g, Thhalv10000153m.g, Thhalv10000159m.g, Thhalv10000164m.g, Thhalv10000165m.g, Thhalv10000166m.g, Thhalv10000175m.g, Thhalv10000176m.g, Thhalv10000178m.g, Thhalv10000180m.g, Thhalv10000189m.g, Thhalv10000192m.g, Thhalv10000195m.g, Thhalv10000201m.g, Thhalv10000203m.g, Thhalv10000204m.g, Thhalv10000206m.g, Thhalv10000208m.g, Thhalv10000212m.g, Thhalv10000214m.g, Thhalv10000218m.g, Thhalv10000220m.g, Thhalv10000222m.g, Thhalv10000223m.g,
Thhalv10000225m.g, Thhalv10000226m.g, Thhalv10000231m.g, Thhalv10000235m.g, Thhalv10000236m.g, Thhalv10000239m.g, Thhalv10000241m.g, Thhalv10000244m.g, Thhalv10000245m.g, Thhalv10000246m.g, Thhalv10000249m.g, Thhalv10000258m.g, Thhalv10000267m.g, Thhalv10000269m.g, Thhalv10000270m.g, Thhalv10000273m.g, Thhalv10000275m.g, Thhalv10000279m.g, Thhalv10000286m.g, Thhalv10000293m.g, Thhalv10000299m.g, Thhalv10000300m.g, Thhalv10000301m.g, Thhalv10000302m.g, Thhalv10000308m.g,
Thhalv10000315m.g, Thhalv10000319m.g, Thhalv10000320m.g, Thhalv10000322m.g, Thhalv10000332m.g, Thhalv10000333m.g, Thhalv10000334m.g, Thhalv10000336m.g, Thhalv10000338m.g, Thhalv10000341m.g, Thhalv10000346m.g, Thhalv10000355m.g, Thhalv10000356m.g, Thhalv10000362m.g, Thhalv10000363m.g, Thhalv10000364m.g, Thhalv10000367m.g, Thhalv10000369m.g, Thhalv10000375m.g, Thhalv10000376m.g, Thhalv10000378m.g, Thhalv10000379m.g, Thhalv10000380m.g, Thhalv10000387m.g, Thhalv10000392m.g,
Thhalv10000395m.g, Thhalv10000397m.g, Thhalv10000398m.g, Thhalv10000400m.g, Thhalv10000413m.g, Thhalv10000417m.g, Thhalv10000419m.g, Thhalv10000421m.g, Thhalv10000430m.g, Thhalv10000434m.g, Thhalv10000437m.g, Thhalv10000443m.g, Thhalv10000447m.g, Thhalv10000456m.g, Thhalv10000460m.g, Thhalv10000467m.g, Thhalv10000479m.g, Thhalv10000481m.g, Thhalv10000486m.g, Thhalv10000488m.g, Thhalv10000489m.g, Thhalv10000494m.g, Thhalv10000497m.g, Thhalv10000498m.g, Thhalv10000505m.g,
Thhalv10000506m.g, Thhalv10000509m.g, Thhalv10000518m.g, Thhalv10000522m.g, Thhalv10000526m.g, Thhalv10000531m.g, Thhalv10000534m.g, Thhalv10000537m.g, Thhalv10000538m.g, Thhalv10000539m.g, Thhalv10000543m.g, Thhalv10000544m.g, Thhalv10000552m.g, Thhalv10000558m.g, Thhalv10000561m.g, Thhalv10000562m.g, Thhalv10000568m.g, Thhalv10000570m.g, Thhalv10000571m.g, Thhalv10000574m.g, Thhalv10000575m.g, Thhalv10000577m.g, Thhalv10000580m.g, Thhalv10000582m.g, Thhalv10000592m.g,
Thhalv10000595m.g, Thhalv10000596m.g, Thhalv10000597m.g, Thhalv10000604m.g, Thhalv10000606m.g, Thhalv10000614m.g, Thhalv10000615m.g, Thhalv10000618m.g, Thhalv10000626m.g, Thhalv10000627m.g, Thhalv10000629m.g, Thhalv10000632m.g, Thhalv10000634m.g, Thhalv10000635m.g, Thhalv10000641m.g, Thhalv10000642m.g, Thhalv10000651m.g, Thhalv10000652m.g, Thhalv10000657m.g, Thhalv10000660m.g, Thhalv10000666m.g, Thhalv10000674m.g, Thhalv10000678m.g, Thhalv10000689m.g, Thhalv10000691m.g,
Thhalv10000693m.g, Thhalv10000694m.g, Thhalv10000699m.g, Thhalv10000704m.g, Thhalv10000711m.g, Thhalv10000718m.g, Thhalv10000722m.g, Thhalv10000723m.g, Thhalv10000727m.g, Thhalv10000731m.g, Thhalv10000736m.g, Thhalv10000740m.g, Thhalv10000742m.g, Thhalv10000743m.g, Thhalv10000750m.g, Thhalv10000756m.g, Thhalv10000760m.g, Thhalv10000763m.g, Thhalv10000766m.g, Thhalv10000768m.g, Thhalv10000775m.g, Thhalv10000778m.g, Thhalv10000788m.g, Thhalv10000793m.g, Thhalv10000795m.g,
Thhalv10000798m.g, Thhalv10000799m.g, Thhalv10000802m.g, Thhalv10000807m.g, Thhalv10000811m.g, Thhalv10000817m.g, Thhalv10000819m.g, Thhalv10000820m.g, Thhalv10000822m.g, Thhalv10000824m.g, Thhalv10000830m.g, Thhalv10000833m.g, Thhalv10000834m.g, Thhalv10000835m.g, Thhalv10000848m.g, Thhalv10000855m.g, Thhalv10000860m.g, Thhalv10000864m.g, Thhalv10000870m.g, Thhalv10000883m.g, Thhalv10000891m.g, Thhalv10000897m.g, Thhalv10000899m.g, Thhalv10000903m.g, Thhalv10000912m.g,
Thhalv10000914m.g, Thhalv10000915m.g, Thhalv10000924m.g, Thhalv10000928m.g, Thhalv10000929m.g, Thhalv10000930m.g, Thhalv10000932m.g, Thhalv10000934m.g, Thhalv10000935m.g, Thhalv10000936m.g, Thhalv10000941m.g, Thhalv10000942m.g, Thhalv10000951m.g, Thhalv10000952m.g, Thhalv10000955m.g, Thhalv10000957m.g, Thhalv10000958m.g, Thhalv10000959m.g, Thhalv10000960m.g, Thhalv10000961m.g, Thhalv10000965m.g, Thhalv10000967m.g, Thhalv10000969m.g, Thhalv10000970m.g, Thhalv10000972m.g,
Thhalv10000974m.g, Thhalv10000976m.g, Thhalv10000985m.g, Thhalv10000988m.g, Thhalv10000990m.g, Thhalv10000991m.g, Thhalv10000993m.g, Thhalv10000996m.g, Thhalv10000997m.g, Thhalv10001003m.g, Thhalv10001006m.g, Thhalv10001008m.g, Thhalv10001014m.g, Thhalv10001016m.g, Thhalv10001017m.g, Thhalv10001021m.g, Thhalv10001024m.g, Thhalv10001025m.g, Thhalv10001031m.g, Thhalv10001032m.g, Thhalv10001034m.g, Thhalv10001036m.g, Thhalv10001037m.g, Thhalv10001039m.g, Thhalv10001042m.g,
Thhalv10001043m.g, Thhalv10001044m.g, Thhalv10001047m.g, Thhalv10001050m.g, Thhalv10001053m.g, Thhalv10001057m.g, Thhalv10001060m.g, Thhalv10001070m.g, Thhalv10001073m.g, Thhalv10001074m.g, Thhalv10001078m.g, Thhalv10001085m.g, Thhalv10001096m.g, Thhalv10001097m.g, Thhalv10001100m.g, Thhalv10001103m.g, Thhalv10001105m.g, Thhalv10001106m.g, Thhalv10001107m.g, Thhalv10001115m.g, Thhalv10001120m.g, Thhalv10001133m.g, Thhalv10001134m.g, Thhalv10001137m.g, Thhalv10001138m.g,
Thhalv10001145m.g, Thhalv10001151m.g, Thhalv10001153m.g, Thhalv10001154m.g, Thhalv10001158m.g, Thhalv10001159m.g, Thhalv10001160m.g, Thhalv10001162m.g, Thhalv10001164m.g, Thhalv10001167m.g, Thhalv10001168m.g, Thhalv10001169m.g, Thhalv10001175m.g, Thhalv10001176m.g, Thhalv10001180m.g, Thhalv10001183m.g, Thhalv10001185m.g, Thhalv10001187m.g, Thhalv10001193m.g, Thhalv10001194m.g, Thhalv10001199m.g, Thhalv10001201m.g, Thhalv10001203m.g, Thhalv10001204m.g, Thhalv10001206m.g,
Thhalv10001207m.g, Thhalv10001211m.g, Thhalv10001212m.g, Thhalv10001213m.g, Thhalv10001214m.g, Thhalv10001215m.g, Thhalv10001220m.g, Thhalv10001221m.g, Thhalv10001224m.g, Thhalv10001228m.g, Thhalv10001232m.g, Thhalv10001233m.g, Thhalv10001238m.g, Thhalv10001240m.g, Thhalv10001242m.g, Thhalv10001243m.g, Thhalv10001245m.g, Thhalv10001246m.g, Thhalv10001248m.g, Thhalv10001249m.g, Thhalv10001267m.g, Thhalv10001278m.g, Thhalv10001283m.g, Thhalv10001284m.g, Thhalv10001285m.g,
Thhalv10001286m.g, Thhalv10001288m.g, Thhalv10001290m.g, Thhalv10001294m.g, Thhalv10001296m.g, Thhalv10001299m.g, Thhalv10001300m.g, Thhalv10001304m.g, Thhalv10001306m.g, Thhalv10001307m.g, Thhalv10001310m.g, Thhalv10001314m.g, Thhalv10001321m.g, Thhalv10001322m.g, Thhalv10001324m.g, Thhalv10001325m.g, Thhalv10001326m.g, Thhalv10001327m.g, Thhalv10001330m.g, Thhalv10001334m.g, Thhalv10001335m.g, Thhalv10001337m.g, Thhalv10001341m.g, Thhalv10001342m.g, Thhalv10001343m.g,
Thhalv10001344m.g, Thhalv10001346m.g, Thhalv10001353m.g, Thhalv10001354m.g, Thhalv10001359m.g, Thhalv10001360m.g, Thhalv10001361m.g, Thhalv10001363m.g, Thhalv10001365m.g, Thhalv10001366m.g, Thhalv10001371m.g, Thhalv10001373m.g, Thhalv10001374m.g, Thhalv10001380m.g, Thhalv10001382m.g, Thhalv10001383m.g, Thhalv10001385m.g, Thhalv10001388m.g, Thhalv10001389m.g, Thhalv10001393m.g, Thhalv10001398m.g, Thhalv10001400m.g, Thhalv10001401m.g, Thhalv10001402m.g, Thhalv10001405m.g,
Thhalv10001407m.g, Thhalv10001408m.g, Thhalv10001416m.g, Thhalv10001419m.g, Thhalv10001420m.g, Thhalv10001421m.g, Thhalv10001422m.g, Thhalv10001431m.g, Thhalv10001432m.g, Thhalv10001434m.g, Thhalv10001435m.g, Thhalv10001436m.g, Thhalv10001440m.g, Thhalv10001442m.g, Thhalv10001445m.g, Thhalv10001446m.g, Thhalv10001448m.g, Thhalv10001450m.g, Thhalv10001451m.g, Thhalv10001454m.g, Thhalv10001455m.g, Thhalv10001459m.g, Thhalv10001460m.g, Thhalv10001464m.g, Thhalv10001466m.g,
Thhalv10001467m.g, Thhalv10001468m.g, Thhalv10001469m.g, Thhalv10001475m.g, Thhalv10001481m.g, Thhalv10001483m.g, Thhalv10001484m.g, Thhalv10001487m.g, Thhalv10001489m.g, Thhalv10001494m.g, Thhalv10001498m.g, Thhalv10001501m.g, Thhalv10001503m.g, Thhalv10001508m.g, Thhalv10001510m.g, Thhalv10001515m.g, Thhalv10001517m.g, Thhalv10001520m.g, Thhalv10001522m.g, Thhalv10001524m.g, Thhalv10001525m.g, Thhalv10001529m.g, Thhalv10001531m.g, Thhalv10001535m.g, Thhalv10001537m.g,
Thhalv10001538m.g, Thhalv10001539m.g, Thhalv10001542m.g, Thhalv10001544m.g, Thhalv10001548m.g, Thhalv10001551m.g, Thhalv10001558m.g, Thhalv10001560m.g, Thhalv10001567m.g, Thhalv10001572m.g, Thhalv10001577m.g, Thhalv10001580m.g, Thhalv10001584m.g, Thhalv10001585m.g, Thhalv10001587m.g, Thhalv10001589m.g, Thhalv10001593m.g, Thhalv10001595m.g, Thhalv10001596m.g, Thhalv10001598m.g, Thhalv10001600m.g, Thhalv10001604m.g, Thhalv10001606m.g, Thhalv10001610m.g, Thhalv10001612m.g,
Thhalv10001618m.g, Thhalv10001621m.g, Thhalv10001625m.g, Thhalv10001627m.g, Thhalv10001628m.g, Thhalv10001634m.g, Thhalv10001638m.g, Thhalv10001641m.g, Thhalv10001642m.g, Thhalv10001643m.g, Thhalv10001645m.g, Thhalv10001646m.g, Thhalv10001648m.g, Thhalv10001649m.g, Thhalv10001650m.g, Thhalv10001651m.g, Thhalv10001657m.g, Thhalv10001658m.g, Thhalv10001660m.g, Thhalv10001663m.g, Thhalv10001664m.g, Thhalv10001665m.g, Thhalv10001666m.g, Thhalv10001667m.g, Thhalv10001668m.g,
Thhalv10001671m.g, Thhalv10001678m.g, Thhalv10001682m.g, Thhalv10001685m.g, Thhalv10001691m.g, Thhalv10001697m.g, Thhalv10001698m.g, Thhalv10001700m.g, Thhalv10001701m.g, Thhalv10001702m.g, Thhalv10001705m.g, Thhalv10001707m.g, Thhalv10001709m.g, Thhalv10001714m.g, Thhalv10001718m.g, Thhalv10001721m.g, Thhalv10001731m.g, Thhalv10001736m.g, Thhalv10001738m.g, Thhalv10001741m.g, Thhalv10001743m.g, Thhalv10001746m.g, Thhalv10001749m.g, Thhalv10001750m.g, Thhalv10001754m.g,
Thhalv10001755m.g, Thhalv10001758m.g, Thhalv10001759m.g, Thhalv10001760m.g, Thhalv10001761m.g, Thhalv10001763m.g, Thhalv10001765m.g, Thhalv10001768m.g, Thhalv10001769m.g, Thhalv10001777m.g, Thhalv10001778m.g, Thhalv10001782m.g, Thhalv10001785m.g, Thhalv10001788m.g, Thhalv10001790m.g, Thhalv10001792m.g, Thhalv10001795m.g, Thhalv10001797m.g, Thhalv10001798m.g, Thhalv10001802m.g, Thhalv10001803m.g, Thhalv10001804m.g, Thhalv10001805m.g, Thhalv10001806m.g, Thhalv10001812m.g,
Thhalv10001813m.g, Thhalv10001817m.g, Thhalv10001824m.g, Thhalv10001826m.g, Thhalv10001830m.g, Thhalv10001831m.g, Thhalv10001833m.g, Thhalv10001839m.g, Thhalv10001846m.g, Thhalv10001849m.g, Thhalv10001858m.g, Thhalv10001860m.g, Thhalv10001869m.g, Thhalv10001872m.g, Thhalv10001879m.g, Thhalv10001881m.g, Thhalv10001891m.g, Thhalv10001892m.g, Thhalv10001893m.g, Thhalv10001894m.g, Thhalv10001895m.g, Thhalv10001899m.g, Thhalv10001900m.g, Thhalv10001902m.g, Thhalv10001903m.g,
Thhalv10001908m.g, Thhalv10001912m.g, Thhalv10001914m.g, Thhalv10001916m.g, Thhalv10001917m.g, Thhalv10001918m.g, Thhalv10001919m.g, Thhalv10001924m.g, Thhalv10001925m.g, Thhalv10001927m.g, Thhalv10001928m.g, Thhalv10001932m.g, Thhalv10001933m.g, Thhalv10001939m.g, Thhalv10001940m.g, Thhalv10001944m.g, Thhalv10001946m.g, Thhalv10001948m.g, Thhalv10001949m.g, Thhalv10001950m.g, Thhalv10001951m.g, Thhalv10001954m.g, Thhalv10001956m.g, Thhalv10001957m.g, Thhalv10001961m.g,
Thhalv10001963m.g, Thhalv10001964m.g, Thhalv10001970m.g, Thhalv10001971m.g, Thhalv10001972m.g, Thhalv10001974m.g, Thhalv10001975m.g, Thhalv10001979m.g, Thhalv10001984m.g, Thhalv10001987m.g, Thhalv10001988m.g, Thhalv10001989m.g, Thhalv10001990m.g, Thhalv10001995m.g, Thhalv10001996m.g, Thhalv10001997m.g, Thhalv10001998m.g, Thhalv10002001m.g, Thhalv10002003m.g, Thhalv10002006m.g, Thhalv10002019m.g, Thhalv10002022m.g, Thhalv10002030m.g, Thhalv10002032m.g, Thhalv10002034m.g,
Thhalv10002035m.g, Thhalv10002040m.g, Thhalv10002041m.g, Thhalv10002042m.g, Thhalv10002043m.g, Thhalv10002044m.g, Thhalv10002051m.g, Thhalv10002052m.g, Thhalv10002057m.g, Thhalv10002060m.g, Thhalv10002061m.g, Thhalv10002064m.g, Thhalv10002071m.g, Thhalv10002075m.g, Thhalv10002076m.g, Thhalv10002078m.g, Thhalv10002082m.g, Thhalv10002092m.g, Thhalv10002093m.g, Thhalv10002102m.g, Thhalv10002103m.g, Thhalv10002105m.g, Thhalv10002107m.g, Thhalv10002111m.g, Thhalv10002112m.g,
Thhalv10002113m.g, Thhalv10002116m.g, Thhalv10002117m.g, Thhalv10002120m.g, Thhalv10002121m.g, Thhalv10002135m.g, Thhalv10002139m.g, Thhalv10002140m.g, Thhalv10002141m.g, Thhalv10002143m.g, Thhalv10002144m.g, Thhalv10002148m.g, Thhalv10002154m.g, Thhalv10002156m.g, Thhalv10002180m.g, Thhalv10002186m.g, Thhalv10002188m.g, Thhalv10002192m.g, Thhalv10002194m.g, Thhalv10002196m.g, Thhalv10002225m.g, Thhalv10002228m.g, Thhalv10002234m.g, Thhalv10002236m.g, Thhalv10002237m.g,
Thhalv10002240m.g, Thhalv10002242m.g, Thhalv10002245m.g, Thhalv10002249m.g, Thhalv10002253m.g, Thhalv10002258m.g, Thhalv10002259m.g, Thhalv10002261m.g, Thhalv10002268m.g, Thhalv10002272m.g, Thhalv10002275m.g, Thhalv10002292m.g, Thhalv10002295m.g, Thhalv10002300m.g, Thhalv10002306m.g, Thhalv10002311m.g, Thhalv10002312m.g, Thhalv10002317m.g, Thhalv10002337m.g, Thhalv10002341m.g, Thhalv10002345m.g, Thhalv10002346m.g, Thhalv10002349m.g, Thhalv10002350m.g, Thhalv10002352m.g,
Thhalv10002353m.g, Thhalv10002358m.g, Thhalv10002359m.g, Thhalv10002365m.g, Thhalv10002367m.g, Thhalv10002375m.g, Thhalv10002376m.g, Thhalv10002377m.g, Thhalv10002381m.g, Thhalv10002383m.g, Thhalv10002385m.g, Thhalv10002387m.g, Thhalv10002390m.g, Thhalv10002393m.g, Thhalv10002394m.g, Thhalv10002397m.g, Thhalv10002400m.g, Thhalv10002401m.g, Thhalv10002403m.g, Thhalv10002404m.g, Thhalv10002410m.g, Thhalv10002415m.g, Thhalv10002416m.g, Thhalv10002419m.g, Thhalv10002420m.g,
Thhalv10002422m.g, Thhalv10002424m.g, Thhalv10002430m.g, Thhalv10002433m.g, Thhalv10002434m.g, Thhalv10002436m.g, Thhalv10002445m.g, Thhalv10002453m.g, Thhalv10002454m.g, Thhalv10002455m.g, Thhalv10002459m.g, Thhalv10002460m.g, Thhalv10002468m.g, Thhalv10002469m.g, Thhalv10002482m.g, Thhalv10002483m.g, Thhalv10002485m.g, Thhalv10002486m.g, Thhalv10002490m.g, Thhalv10002491m.g, Thhalv10002498m.g, Thhalv10002500m.g, Thhalv10002501m.g, Thhalv10002505m.g, Thhalv10002515m.g,
Thhalv10002517m.g, Thhalv10002519m.g, Thhalv10002521m.g, Thhalv10002526m.g, Thhalv10002532m.g, Thhalv10002533m.g, Thhalv10002536m.g, Thhalv10002537m.g, Thhalv10002540m.g, Thhalv10002543m.g, Thhalv10002544m.g, Thhalv10002545m.g, Thhalv10002549m.g, Thhalv10002553m.g, Thhalv10002554m.g, Thhalv10002556m.g, Thhalv10002558m.g, Thhalv10002561m.g, Thhalv10002571m.g, Thhalv10002572m.g, Thhalv10002575m.g, Thhalv10002579m.g, Thhalv10002581m.g, Thhalv10002583m.g, Thhalv10002586m.g,
Thhalv10002587m.g, Thhalv10002588m.g, Thhalv10002593m.g, Thhalv10002597m.g, Thhalv10002598m.g, Thhalv10002599m.g, Thhalv10002606m.g, Thhalv10002607m.g, Thhalv10002608m.g, Thhalv10002615m.g, Thhalv10002618m.g, Thhalv10002619m.g, Thhalv10002629m.g, Thhalv10002641m.g, Thhalv10002642m.g, Thhalv10002645m.g, Thhalv10002646m.g, Thhalv10002648m.g, Thhalv10002653m.g, Thhalv10002656m.g, Thhalv10002659m.g, Thhalv10002661m.g, Thhalv10002662m.g, Thhalv10002663m.g, Thhalv10002664m.g,
Thhalv10002665m.g, Thhalv10002667m.g, Thhalv10002673m.g, Thhalv10002679m.g, Thhalv10002680m.g, Thhalv10002684m.g, Thhalv10002687m.g, Thhalv10002689m.g, Thhalv10002691m.g, Thhalv10002692m.g, Thhalv10002695m.g, Thhalv10002696m.g, Thhalv10002699m.g, Thhalv10002702m.g, Thhalv10002703m.g, Thhalv10002704m.g, Thhalv10002707m.g, Thhalv10002708m.g, Thhalv10002711m.g, Thhalv10002713m.g, Thhalv10002728m.g, Thhalv10002734m.g, Thhalv10002737m.g, Thhalv10002739m.g, Thhalv10002743m.g,
Thhalv10002744m.g, Thhalv10002746m.g, Thhalv10002756m.g, Thhalv10002758m.g, Thhalv10002760m.g, Thhalv10002771m.g, Thhalv10002781m.g, Thhalv10002783m.g, Thhalv10002800m.g, Thhalv10002801m.g, Thhalv10002804m.g, Thhalv10002813m.g, Thhalv10002817m.g, Thhalv10002822m.g, Thhalv10002825m.g, Thhalv10002826m.g, Thhalv10002827m.g, Thhalv10002829m.g, Thhalv10002832m.g, Thhalv10002837m.g, Thhalv10002840m.g, Thhalv10002841m.g, Thhalv10002845m.g, Thhalv10002849m.g, Thhalv10002850m.g,
Thhalv10002859m.g, Thhalv10002860m.g, Thhalv10002868m.g, Thhalv10002878m.g, Thhalv10002880m.g, Thhalv10002882m.g, Thhalv10002883m.g, Thhalv10002884m.g, Thhalv10002887m.g, Thhalv10002891m.g, Thhalv10002892m.g, Thhalv10002896m.g, Thhalv10002902m.g, Thhalv10002907m.g, Thhalv10002918m.g, Thhalv10002921m.g, Thhalv10002923m.g, Thhalv10002925m.g, Thhalv10002927m.g, Thhalv10002928m.g, Thhalv10002931m.g, Thhalv10002934m.g, Thhalv10002935m.g, Thhalv10002936m.g, Thhalv10002941m.g,
Thhalv10002948m.g, Thhalv10002949m.g, Thhalv10002953m.g, Thhalv10002957m.g, Thhalv10002961m.g, Thhalv10002968m.g, Thhalv10002978m.g, Thhalv10002979m.g, Thhalv10002980m.g, Thhalv10002986m.g, Thhalv10002989m.g, Thhalv10002990m.g, Thhalv10003002m.g, Thhalv10003005m.g, Thhalv10003007m.g, Thhalv10003012m.g, Thhalv10003015m.g, Thhalv10003022m.g, Thhalv10003029m.g, Thhalv10003041m.g, Thhalv10003043m.g, Thhalv10003044m.g, Thhalv10003051m.g, Thhalv10003056m.g, Thhalv10003063m.g,
Thhalv10003075m.g, Thhalv10003077m.g, Thhalv10003086m.g, Thhalv10003090m.g, Thhalv10003094m.g, Thhalv10003096m.g, Thhalv10003098m.g, Thhalv10003102m.g, Thhalv10003104m.g, Thhalv10003109m.g, Thhalv10003116m.g, Thhalv10003120m.g, Thhalv10003123m.g, Thhalv10003128m.g, Thhalv10003129m.g, Thhalv10003131m.g, Thhalv10003133m.g, Thhalv10003136m.g, Thhalv10003142m.g, Thhalv10003146m.g, Thhalv10003149m.g, Thhalv10003150m.g, Thhalv10003155m.g, Thhalv10003156m.g, Thhalv10003161m.g,
Thhalv10003163m.g, Thhalv10003164m.g, Thhalv10003166m.g, Thhalv10003168m.g, Thhalv10003169m.g, Thhalv10003170m.g, Thhalv10003172m.g, Thhalv10003173m.g, Thhalv10003177m.g, Thhalv10003178m.g, Thhalv10003180m.g, Thhalv10003181m.g, Thhalv10003183m.g, Thhalv10003187m.g, Thhalv10003195m.g, Thhalv10003197m.g, Thhalv10003204m.g, Thhalv10003205m.g, Thhalv10003206m.g, Thhalv10003209m.g, Thhalv10003210m.g, Thhalv10003212m.g, Thhalv10003218m.g, Thhalv10003224m.g, Thhalv10003226m.g,
Thhalv10003227m.g, Thhalv10003230m.g, Thhalv10003233m.g, Thhalv10003238m.g, Thhalv10003241m.g, Thhalv10003243m.g, Thhalv10003244m.g, Thhalv10003245m.g, Thhalv10003248m.g, Thhalv10003249m.g, Thhalv10003250m.g, Thhalv10003251m.g, Thhalv10003255m.g, Thhalv10003256m.g, Thhalv10003258m.g, Thhalv10003263m.g, Thhalv10003264m.g, Thhalv10003267m.g, Thhalv10003270m.g, Thhalv10003274m.g, Thhalv10003280m.g, Thhalv10003283m.g, Thhalv10003284m.g, Thhalv10003287m.g, Thhalv10003296m.g,
Thhalv10003299m.g, Thhalv10003308m.g, Thhalv10003309m.g, Thhalv10003313m.g, Thhalv10003315m.g, Thhalv10003329m.g, Thhalv10003332m.g, Thhalv10003338m.g, Thhalv10003340m.g, Thhalv10003345m.g, Thhalv10003349m.g, Thhalv10003350m.g, Thhalv10003353m.g, Thhalv10003356m.g, Thhalv10003358m.g, Thhalv10003361m.g, Thhalv10003362m.g, Thhalv10003365m.g, Thhalv10003367m.g, Thhalv10003370m.g, Thhalv10003373m.g, Thhalv10003374m.g, Thhalv10003375m.g, Thhalv10003377m.g, Thhalv10003378m.g,
Thhalv10003384m.g, Thhalv10003387m.g, Thhalv10003390m.g, Thhalv10003391m.g, Thhalv10003395m.g, Thhalv10003397m.g, Thhalv10003398m.g, Thhalv10003404m.g, Thhalv10003407m.g, Thhalv10003410m.g, Thhalv10003420m.g, Thhalv10003422m.g, Thhalv10003428m.g, Thhalv10003431m.g, Thhalv10003432m.g, Thhalv10003433m.g, Thhalv10003436m.g, Thhalv10003437m.g, Thhalv10003439m.g, Thhalv10003444m.g, Thhalv10003450m.g, Thhalv10003455m.g, Thhalv10003457m.g, Thhalv10003459m.g, Thhalv10003465m.g,
Thhalv10003466m.g, Thhalv10003468m.g, Thhalv10003471m.g, Thhalv10003475m.g, Thhalv10003477m.g, Thhalv10003482m.g, Thhalv10003485m.g, Thhalv10003487m.g, Thhalv10003492m.g, Thhalv10003493m.g, Thhalv10003495m.g, Thhalv10003500m.g, Thhalv10003512m.g, Thhalv10003513m.g, Thhalv10003519m.g, Thhalv10003524m.g, Thhalv10003525m.g, Thhalv10003526m.g, Thhalv10003529m.g, Thhalv10003534m.g, Thhalv10003535m.g, Thhalv10003536m.g, Thhalv10003537m.g, Thhalv10003539m.g, Thhalv10003540m.g,
Thhalv10003541m.g, Thhalv10003542m.g, Thhalv10003544m.g, Thhalv10003548m.g, Thhalv10003552m.g, Thhalv10003555m.g, Thhalv10003556m.g, Thhalv10003558m.g, Thhalv10003560m.g, Thhalv10003562m.g, Thhalv10003564m.g, Thhalv10003565m.g, Thhalv10003573m.g, Thhalv10003575m.g, Thhalv10003578m.g, Thhalv10003580m.g, Thhalv10003590m.g, Thhalv10003593m.g, Thhalv10003597m.g, Thhalv10003599m.g, Thhalv10003603m.g, Thhalv10003611m.g, Thhalv10003612m.g, Thhalv10003614m.g, Thhalv10003622m.g,
Thhalv10003625m.g, Thhalv10003632m.g, Thhalv10003637m.g, Thhalv10003639m.g, Thhalv10003645m.g, Thhalv10003648m.g, Thhalv10003651m.g, Thhalv10003654m.g, Thhalv10003655m.g, Thhalv10003661m.g, Thhalv10003666m.g, Thhalv10003670m.g, Thhalv10003674m.g, Thhalv10003677m.g, Thhalv10003678m.g, Thhalv10003692m.g, Thhalv10003695m.g, Thhalv10003702m.g, Thhalv10003708m.g, Thhalv10003711m.g, Thhalv10003712m.g, Thhalv10003720m.g, Thhalv10003723m.g, Thhalv10003724m.g, Thhalv10003726m.g,
Thhalv10003728m.g, Thhalv10003732m.g, Thhalv10003733m.g, Thhalv10003734m.g, Thhalv10003741m.g, Thhalv10003744m.g, Thhalv10003749m.g, Thhalv10003750m.g, Thhalv10003753m.g, Thhalv10003757m.g, Thhalv10003758m.g, Thhalv10003759m.g, Thhalv10003765m.g, Thhalv10003768m.g, Thhalv10003769m.g, Thhalv10003771m.g, Thhalv10003772m.g, Thhalv10003777m.g, Thhalv10003781m.g, Thhalv10003783m.g, Thhalv10003786m.g, Thhalv10003790m.g, Thhalv10003793m.g, Thhalv10003797m.g, Thhalv10003801m.g,
Thhalv10003804m.g, Thhalv10003809m.g, Thhalv10003812m.g, Thhalv10003813m.g, Thhalv10003814m.g, Thhalv10003815m.g, Thhalv10003817m.g, Thhalv10003819m.g, Thhalv10003825m.g, Thhalv10003831m.g, Thhalv10003840m.g, Thhalv10003842m.g, Thhalv10003843m.g, Thhalv10003846m.g, Thhalv10003856m.g, Thhalv10003859m.g, Thhalv10003860m.g, Thhalv10003863m.g, Thhalv10003867m.g, Thhalv10003868m.g, Thhalv10003870m.g, Thhalv10003871m.g, Thhalv10003873m.g, Thhalv10003875m.g, Thhalv10003876m.g,
Thhalv10003878m.g, Thhalv10003886m.g, Thhalv10003888m.g, Thhalv10003894m.g, Thhalv10003895m.g, Thhalv10003897m.g, Thhalv10003900m.g, Thhalv10003902m.g, Thhalv10003904m.g, Thhalv10003906m.g, Thhalv10003908m.g, Thhalv10003910m.g, Thhalv10003911m.g, Thhalv10003919m.g, Thhalv10003920m.g, Thhalv10003928m.g, Thhalv10003930m.g, Thhalv10003933m.g, Thhalv10003934m.g, Thhalv10003938m.g, Thhalv10003940m.g, Thhalv10003944m.g, Thhalv10003947m.g, Thhalv10003948m.g, Thhalv10003949m.g,
Thhalv10003950m.g, Thhalv10003958m.g, Thhalv10003960m.g, Thhalv10003963m.g, Thhalv10003965m.g, Thhalv10003966m.g, Thhalv10003968m.g, Thhalv10003972m.g, Thhalv10003977m.g, Thhalv10003978m.g, Thhalv10003980m.g, Thhalv10003986m.g, Thhalv10003991m.g, Thhalv10003994m.g, Thhalv10003996m.g, Thhalv10003998m.g, Thhalv10004012m.g, Thhalv10004015m.g, Thhalv10004021m.g, Thhalv10004024m.g, Thhalv10004026m.g, Thhalv10004028m.g, Thhalv10004036m.g, Thhalv10004040m.g, Thhalv10004041m.g,
Thhalv10004053m.g, Thhalv10004055m.g, Thhalv10004058m.g, Thhalv10004060m.g, Thhalv10004065m.g, Thhalv10004067m.g, Thhalv10004068m.g, Thhalv10004070m.g, Thhalv10004071m.g, Thhalv10004073m.g, Thhalv10004078m.g, Thhalv10004079m.g, Thhalv10004082m.g, Thhalv10004084m.g, Thhalv10004087m.g, Thhalv10004089m.g, Thhalv10004090m.g, Thhalv10004092m.g, Thhalv10004094m.g, Thhalv10004095m.g, Thhalv10004100m.g, Thhalv10004102m.g, Thhalv10004104m.g, Thhalv10004112m.g, Thhalv10004117m.g,
Thhalv10004121m.g, Thhalv10004126m.g, Thhalv10004127m.g, Thhalv10004132m.g, Thhalv10004143m.g, Thhalv10004144m.g, Thhalv10004150m.g, Thhalv10004151m.g, Thhalv10004152m.g, Thhalv10004155m.g, Thhalv10004156m.g, Thhalv10004158m.g, Thhalv10004162m.g, Thhalv10004173m.g, Thhalv10004183m.g, Thhalv10004184m.g, Thhalv10004185m.g, Thhalv10004196m.g, Thhalv10004201m.g, Thhalv10004202m.g, Thhalv10004204m.g, Thhalv10004207m.g, Thhalv10004208m.g, Thhalv10004211m.g, Thhalv10004212m.g,
Thhalv10004214m.g, Thhalv10004215m.g, Thhalv10004223m.g, Thhalv10004224m.g, Thhalv10004228m.g, Thhalv10004229m.g, Thhalv10004230m.g, Thhalv10004234m.g, Thhalv10004236m.g, Thhalv10004237m.g, Thhalv10004242m.g, Thhalv10004244m.g, Thhalv10004249m.g, Thhalv10004250m.g, Thhalv10004251m.g, Thhalv10004255m.g, Thhalv10004256m.g, Thhalv10004262m.g, Thhalv10004263m.g, Thhalv10004265m.g, Thhalv10004268m.g, Thhalv10004269m.g, Thhalv10004272m.g, Thhalv10004274m.g, Thhalv10004276m.g,
Thhalv10004278m.g, Thhalv10004280m.g, Thhalv10004281m.g, Thhalv10004282m.g, Thhalv10004283m.g, Thhalv10004284m.g, Thhalv10004290m.g, Thhalv10004293m.g, Thhalv10004295m.g, Thhalv10004298m.g, Thhalv10004301m.g, Thhalv10004308m.g, Thhalv10004310m.g, Thhalv10004313m.g, Thhalv10004314m.g, Thhalv10004315m.g, Thhalv10004316m.g, Thhalv10004318m.g, Thhalv10004321m.g, Thhalv10004324m.g, Thhalv10004326m.g, Thhalv10004333m.g, Thhalv10004337m.g, Thhalv10004338m.g, Thhalv10004340m.g,
Thhalv10004345m.g, Thhalv10004350m.g, Thhalv10004351m.g, Thhalv10004353m.g, Thhalv10004354m.g, Thhalv10004356m.g, Thhalv10004371m.g, Thhalv10004373m.g, Thhalv10004374m.g, Thhalv10004375m.g, Thhalv10004379m.g, Thhalv10004380m.g, Thhalv10004382m.g, Thhalv10004384m.g, Thhalv10004386m.g, Thhalv10004388m.g, Thhalv10004393m.g, Thhalv10004394m.g, Thhalv10004397m.g, Thhalv10004399m.g, Thhalv10004401m.g, Thhalv10004402m.g, Thhalv10004408m.g, Thhalv10004411m.g, Thhalv10004415m.g,
Thhalv10004421m.g, Thhalv10004425m.g, Thhalv10004427m.g, Thhalv10004431m.g, Thhalv10004438m.g, Thhalv10004440m.g, Thhalv10004441m.g, Thhalv10004443m.g, Thhalv10004446m.g, Thhalv10004449m.g, Thhalv10004459m.g, Thhalv10004469m.g, Thhalv10004470m.g, Thhalv10004477m.g, Thhalv10004482m.g, Thhalv10004486m.g, Thhalv10004487m.g, Thhalv10004489m.g, Thhalv10004494m.g, Thhalv10004497m.g, Thhalv10004507m.g, Thhalv10004510m.g, Thhalv10004511m.g, Thhalv10004514m.g, Thhalv10004516m.g,
Thhalv10004527m.g, Thhalv10004529m.g, Thhalv10004534m.g, Thhalv10004535m.g, Thhalv10004536m.g, Thhalv10004540m.g, Thhalv10004542m.g, Thhalv10004543m.g, Thhalv10004544m.g, Thhalv10004545m.g, Thhalv10004549m.g, Thhalv10004551m.g, Thhalv10004556m.g, Thhalv10004557m.g, Thhalv10004560m.g, Thhalv10004567m.g, Thhalv10004568m.g, Thhalv10004570m.g, Thhalv10004586m.g, Thhalv10004588m.g, Thhalv10004598m.g, Thhalv10004605m.g, Thhalv10004611m.g, Thhalv10004612m.g, Thhalv10004613m.g,
Thhalv10004617m.g, Thhalv10004623m.g, Thhalv10004624m.g, Thhalv10004626m.g, Thhalv10004628m.g, Thhalv10004636m.g, Thhalv10004637m.g, Thhalv10004638m.g, Thhalv10004645m.g, Thhalv10004652m.g, Thhalv10004654m.g, Thhalv10004656m.g, Thhalv10004661m.g, Thhalv10004664m.g, Thhalv10004665m.g, Thhalv10004668m.g, Thhalv10004671m.g, Thhalv10004672m.g, Thhalv10004674m.g, Thhalv10004676m.g, Thhalv10004677m.g, Thhalv10004681m.g, Thhalv10004684m.g, Thhalv10004688m.g, Thhalv10004690m.g,
Thhalv10004692m.g, Thhalv10004693m.g, Thhalv10004695m.g, Thhalv10004696m.g, Thhalv10004698m.g, Thhalv10004709m.g, Thhalv10004711m.g, Thhalv10004714m.g, Thhalv10004715m.g, Thhalv10004724m.g, Thhalv10004728m.g, Thhalv10004729m.g, Thhalv10004731m.g, Thhalv10004733m.g, Thhalv10004734m.g, Thhalv10004735m.g, Thhalv10004740m.g, Thhalv10004752m.g, Thhalv10004753m.g, Thhalv10004754m.g, Thhalv10004761m.g, Thhalv10004766m.g, Thhalv10004767m.g, Thhalv10004768m.g, Thhalv10004771m.g,
Thhalv10004779m.g, Thhalv10004782m.g, Thhalv10004784m.g, Thhalv10004790m.g, Thhalv10004791m.g, Thhalv10004794m.g, Thhalv10004795m.g, Thhalv10004796m.g, Thhalv10004798m.g, Thhalv10004799m.g, Thhalv10004801m.g, Thhalv10004803m.g, Thhalv10004805m.g, Thhalv10004808m.g, Thhalv10004811m.g, Thhalv10004815m.g, Thhalv10004817m.g, Thhalv10004818m.g, Thhalv10004820m.g, Thhalv10004823m.g, Thhalv10004826m.g, Thhalv10004841m.g, Thhalv10004842m.g, Thhalv10004843m.g, Thhalv10004844m.g,
Thhalv10004845m.g, Thhalv10004849m.g, Thhalv10004851m.g, Thhalv10004852m.g, Thhalv10004855m.g, Thhalv10004857m.g, Thhalv10004858m.g, Thhalv10004859m.g, Thhalv10004863m.g, Thhalv10004864m.g, Thhalv10004868m.g, Thhalv10004869m.g, Thhalv10004878m.g, Thhalv10004882m.g, Thhalv10004885m.g, Thhalv10004888m.g, Thhalv10004892m.g, Thhalv10004893m.g, Thhalv10004899m.g, Thhalv10004900m.g, Thhalv10004901m.g, Thhalv10004907m.g, Thhalv10004911m.g, Thhalv10004915m.g, Thhalv10004921m.g,
Thhalv10004929m.g, Thhalv10004932m.g, Thhalv10004933m.g, Thhalv10004939m.g, Thhalv10004943m.g, Thhalv10004946m.g, Thhalv10004949m.g, Thhalv10004950m.g, Thhalv10004956m.g, Thhalv10004958m.g, Thhalv10004959m.g, Thhalv10004965m.g, Thhalv10004966m.g, Thhalv10004970m.g, Thhalv10004971m.g, Thhalv10004972m.g, Thhalv10004978m.g, Thhalv10004981m.g, Thhalv10004982m.g, Thhalv10004984m.g, Thhalv10004985m.g, Thhalv10004988m.g, Thhalv10004994m.g, Thhalv10004996m.g, Thhalv10004999m.g,
Thhalv10005006m.g, Thhalv10005009m.g, Thhalv10005016m.g, Thhalv10005017m.g, Thhalv10005018m.g, Thhalv10005020m.g, Thhalv10005027m.g, Thhalv10005034m.g, Thhalv10005035m.g, Thhalv10005036m.g, Thhalv10005037m.g, Thhalv10005040m.g, Thhalv10005047m.g, Thhalv10005052m.g, Thhalv10005060m.g, Thhalv10005061m.g, Thhalv10005063m.g, Thhalv10005064m.g, Thhalv10005065m.g, Thhalv10005071m.g, Thhalv10005072m.g, Thhalv10005074m.g, Thhalv10005076m.g, Thhalv10005077m.g, Thhalv10005078m.g
